Organism: Phytopseudomonas argentinensis. Proteins placed by automatic annotation (unreviewed entries).

Sub-pathway: L-threonine from L-aspartate
Step 1 of 5: aspartate kinase (EC 2.7.2.4). Genes: SAMN05216602_0580 (A0A1I3H2X5)
  L-aspartate + ATP = 4-phospho-L-aspartate + ADP [RHEA:23776]
Step 2 of 5: aspartate-semialdehyde dehydrogenase (EC 1.2.1.11). Genes: asd (SAMN05216602_0513, A0A1I3H0I5)
  L-aspartate 4-semialdehyde + phosphate + NADP(+) = 4-phospho-L-aspartate + NADPH + H(+) [RHEA:24284]
Step 3 of 5: homoserine dehydrogenase (EC 1.1.1.3). Genes: SAMN05216602_1914 (A0A1I3JL91)
  L-homoserine + NAD(+) = L-aspartate 4-semialdehyde + NADH + H(+) [RHEA:15757]
Step 4 of 5: homoserine kinase (EC 2.7.1.39). Genes: thrB (SAMN05216602_3227, A0A1I3M4R4)
  L-homoserine + ATP = O-phospho-L-homoserine + ADP + H(+) [RHEA:13985]
Step 5 of 5: threonine synthase (EC 4.2.3.1). Genes: SAMN05216602_1915 (A0A1I3JLD4)
  O-phospho-L-homoserine + H2O = L-threonine + phosphate [RHEA:10840]

Pathway: L-threonine biosynthesis (amino-acid biosynthesis) in Phytopseudomonas argentinensis.
